Heme O biosynthesis in Rosistilla carotiformis

Class: Porphyrin-containing compound metabolism. Proteins placed by automatic annotation (unreviewed entries).

Sub-pathway: heme O from protoheme
Step 1 of 1: heme o synthase (EC 2.5.1.141). Genes: ctaB1 (Poly24_43760, A0A518JYN5)
  heme b + (2E,6E)-farnesyl diphosphate + H2O = Fe(II)-heme o + diphosphate [RHEA:28070]
